# Trim34
Organism: Rattus norvegicus (translated from human by orthology)
Identifier: D3ZA88

Regulation collected from pathway and interaction resources:
1. E2f4 regulates transcription of Trim34 [HTRIdb; PMID 17531812]
2. Binding partners, no direction known: Trim5 [HINT, Lit-BM-17; PMID 16828831, 33961781, 22493164]